Pediococcus pentosaceus SRCM102734

Carbohydrate-active enzymes of this genome, by CAZy family (locus or protein name [GenBank protein]).
Taxonomy ID: 1255
Lineage: cellular organisms; Bacteria; Bacillati; Bacillota; Bacilli; Lactobacillales; Lactobacillaceae; Pediococcus
Glycoside Hydrolases (GH) in 15 proteins; GlycosylTransferases (GT) in 23 proteins; Carbohydrate Esterases (CE) in 2 proteins; Carbohydrate-Binding Modules (CBM) in 5 proteins

GH1 (3): C7M44_00756 (Bgla_1) [QHO67360.1]; C7M44_00892 (Bgla_2) [QHO67489.1]; C7M44_01056 (Bgla_3) [QHO67651.1]
GH2 (1): C7M44_00841 (LacL) [QHO67441.1]
GH13 (1): C7M44_01027 (TreA) [QHO67623.1]
GH25 (1): C7M44_01474 [QHO68067.1]
GH38 (2): C7M44_00766 (Mngb_1) (fragment) [QHO67370.1]; C7M44_00767 (Mngb_2) (fragment) [QHO67371.1]
GH65 (1): C7M44_00139 (MalP) [QHO66775.1]
GH73 (2): C7M44_00483 (LytG) [QHO67103.1]; C7M44_01354 (Lyta_2) [QHO67949.1]
GH126 (1): C7M44_01217 [QHO67812.1]
GH170 (1): C7M44_00817 [QHO67417.1]
GHnc (1): C7M44_00026 [QHO66662.1]
GT2 (9): C7M44_01128 (Ppm1) [QHO67723.1]; C7M44_01222 (Icaa_2) [QHO67817.1]; C7M44_01129 (BcsA) [QHO67724.1]; C7M44_01461 (EpsJ) [QHO68054.1]; C7M44_01463 [QHO68056.1]; C7M44_00715 (CsbB) [QHO67319.1]; C7M44_00714 (Tarf_2) [QHO67318.1]; C7M44_00893 (PgaC) [QHO67490.1]; C7M44_00874 (Icaa_1) [QHO67474.1]
GT4 (6): C7M44_01458 [QHO68051.1]; C7M44_00823 (Gtf1) [QHO67423.1]; C7M44_01500 (CpoA) [QHO68092.1]; C7M44_01499 [QHO68091.1]; C7M44_00822 (TagE) [QHO67422.1]; C7M44_01469 (PimB) [QHO68062.1]
GT8+GT8 (1): C7M44_00831 (GspA) [QHO67431.1]
GT26 (1): C7M44_00638 (TagA) [QHO67251.1]
GT28 (1): C7M44_00297 (MurG) [QHO66932.1]
GT51 (2): C7M44_01558 (PbpF) [QHO68124.1]; C7M44_00099 (PonA) [QHO66735.1]
GT119 (2): C7M44_00266 (FtsW) [QHO66901.1]; C7M44_00421 (RodA) [QHO67043.1]
GTnc (1): C7M44_01460 [QHO68053.1]
CE9 (2): C7M44_00640 (Naga_1) [QHO67253.1]; C7M44_01077 (Naga_2) [QHO67672.1]
CBM50 (3): C7M44_00958 [QHO67554.1]; C7M44_00189 [QHO66825.1]; C7M44_00463 [QHO67083.1]
CBM50+CBM50 (1): C7M44_00274 (LytE) [QHO66909.1]
CBM50+GHnc (1): C7M44_00464 (IsaA) [QHO67084.1]